Organism: Brassica rapa
Source: MapMan bin assignment (PLAZA 5.0)

Genes assigned to this bin (19):
BraA07t29436Z, BraA07t29437Z, BraA02t09356Z, BraA07t29434Z, BraA02t09352Z, BraA08t33047Z, BraA04t17408Z, BraA01t02308Z, BraA09t36622Z, BraA05t19952Z, BraA04t18203Z, BraA02t09353Z, BraA09t41083Z, BraA04t17407Z, BraA09t39824Z, BraA08t32563Z, BraA09t36623Z, BraA03t11211Z, BraA07t29435Z

MapMan bin: Phytohormone action > signalling peptides > NCRP (non-cysteine-rich-peptide) category > CEP-peptide activity > CEP-precursor polypeptide
Identifier: 11.10.1.3.1
Parent bin: Phytohormone action > signalling peptides > NCRP (non-cysteine-rich-peptide) category > CEP-peptide activity
